A KEGG organism pathway
Organism: Perca fluviatilis (European perch) (Eukaryotes > Animals > Fishes > other Teleostei)
Derived from the reference map by orthology, which does not show that the pathway is active here.
Only part of this genome's gene assignments is listed here.

[Reaction sequence 1]
1) sn-Glycerol 3-phosphate => 1-Acyl-sn-glycerol 3-phosphate. sn-Glycerol 3-phosphate + Acyl-CoA <=> 1-Acyl-sn-glycerol 3-phosphate + CoA (R00851, EC 2.3.1.15). Catalysed by glycerol-3-phosphate O-acyltransferase 1/2: gpam (120551481).
2) 1-Acyl-sn-glycerol 3-phosphate => Phosphatidate. Phosphatidate + CoA <=> 1-Acyl-sn-glycerol 3-phosphate + Acyl-CoA (R02241, EC 2.3.1.51). Catalysed by lysocardiolipin and lysophospholipid acyltransferase: lclat1 (120549266); lysophosphatidic acid acyltransferase / lysophosphatidylinositol acyltransferase: agpat4 (120548020), agpat3 (120570466); lysophosphatidiate acyltransferase: agpat5 (120548582).
3) Phosphatidate => 1,2-Diacyl-sn-glycerol. Phosphatidate + H2O <=> 1,2-Diacyl-sn-glycerol + Orthophosphate (R02239, EC 3.1.3.4). Catalysed by phospholipid phosphatase: plpp1a (120545994), plpp2a (120549264), 120561162, plpp2b (120565511), plpp3 (120566004), 120568033, ppap2d (120574535); phosphatidate phosphatase LPIN: lpin1b (120546727), 120552316, lpin1a (120555633), lpin2 (120568754); diacylglycerol diphosphate phosphatase / phosphatidate phosphatase: plpp4 (120548512), plpp5 (120560967).
4) 1,2-Diacyl-sn-glycerol => Triacylglycerol. Triacylglycerol + CoA <=> 1,2-Diacyl-sn-glycerol + Acyl-CoA (R02251, EC 2.3.1.20). Catalysed by diacylglycerol O-acyltransferase 2: dgat2 (120544394).

[Reaction sequence 2]
1) Triacylglycerol => 1,2-Diacyl-sn-glycerol. Triacylglycerol + H2O <=> 1,2-Diacyl-sn-glycerol + Fatty acid (R02250, EC 3.1.1.3). Catalysed by bile salt-stimulated lipase: 120544997; patatin-like phospholipase domain-containing protein 2: pnpla2 (120564495); endothelial lipase: lipg (120560991).
2) 1,2-Diacyl-sn-glycerol => 1-Acylglycerol. 1,2-Diacyl-sn-glycerol + H2O <=> 1-Acylglycerol + Fatty acid (R02687, EC 3.1.1.3). Catalysed by bile salt-stimulated lipase: 120544997; patatin-like phospholipase domain-containing protein 2: pnpla2; endothelial lipase: lipg.
3) 1-Acylglycerol => Glycerol. 1-Acylglycerol + H2O <=> Glycerol + Fatty acid (R01351, EC 3.1.1.23). Catalysed by acylglycerol lipase: mgll (120558936); abhydrolase domain-containing protein 16A: abhd16a (120562138).

[Further reactions]
Glycerol => sn-Glycerol 3-phosphate. ATP + Glycerol <=> ADP + sn-Glycerol 3-phosphate (R00847, EC 2.7.1.30). Catalysed by glycerol kinase: gk (120554313).
1-Acylglycerol => 1,2-Diacyl-sn-glycerol. Acyl-CoA + 1-Acylglycerol <=> CoA + 1,2-Diacyl-sn-glycerol (R03755, EC 2.3.1.22). Catalysed by 2-acylglycerol O-acyltransferase 2: mogat2 (120544395); DGAT1/2-independent enzyme synthesizing storage lipids: tmem68 (120568254).
1,2-Diacyl-sn-glycerol => Phosphatidate. ATP + 1,2-Diacyl-sn-glycerol <=> ADP + Phosphatidate (R02240, EC 2.7.1.107). Catalysed by diacylglycerol kinase (ATP): 120544569, dgki (120553309), dgkab (120557936), dgkaa (120558949), dgke (120567594), dgkg (120569606), dgkh (120569886), si:dkey-172j4.3 (120572723).
Digalactosyl-diacylglycerol => 1,2-Diacyl-3-beta-D-galactosyl-sn-glycerol. Digalactosyl-diacylglycerol + H2O <=> 1,2-Diacyl-3-beta-D-galactosyl-sn-glycerol + D-Galactose (R04470, EC 3.2.1.22). Catalysed by alpha-galactosidase: gla (120566749).
1-Acylglycerol => 1,2-Diacyl-sn-glycerol. 2,3-Dehydroacyl-CoA + 1-Acylglycerol <=> CoA + 1,2-Diacyl-sn-glycerol (R03756, EC 2.3.1.22). Catalysed by 2-acylglycerol O-acyltransferase 2: mogat2; DGAT1/2-independent enzyme synthesizing storage lipids: tmem68.
Glycerone => Glycerone phosphate. ATP + Glycerone <=> ADP + Glycerone phosphate (R01011, EC 2.7.1.29). Catalysed by triose/dihydroxyacetone kinase / FAD-AMP lyase (cyclizing): tkfc (120572311).
Glycerol <=> D-Glyceraldehyde. Glycerol + NAD+ <=> D-Glyceraldehyde + NADH + H+ (R01036, EC 1.1.1.21). Catalysed by aldehyde reductase: 120553448.
D-Glyceraldehyde <=> D-Glycerate. D-Glyceraldehyde + NAD+ + H2O <=> D-Glycerate + NADH + H+ (R01752, EC 1.2.1.3). Catalysed by aldehyde dehydrogenase family 9 member A1: 120563116, aldh9a1b (120568282); aldehyde dehydrogenase family 7 member A1: aldh7a1 (120566174).
Glycerol <=> D-Glyceraldehyde. Glycerol + NADP+ <=> D-Glyceraldehyde + NADPH + H+ (R01041, EC 1.1.1.2, 1.1.1.21). Catalysed by alcohol dehydrogenase (NADP+): akr1a1a (120560505), akr1a1b (120566105); aldehyde reductase: 120553448.

The pathway described above: Glycerolipid metabolism - Perca fluviatilis (European perch)
KEGG pathway pflt00561
Class: Metabolism > Lipid metabolism

[Modules complete in this genome]
Acylglycerol degradation (M00098)
Triacylglycerol biosynthesis (M00089)
